A KEGG organism pathway
Organism: Agromyces intestinalis (Prokaryotes > Bacteria > Actinomycetota > Agromyces)
The steps and any description are KEGG's general ones. This genome's genes are matched to them by orthology.
Only part of this genome's gene assignments is listed here.

Reaction sequence 1 (genes listed for only part of it)
Step 1: L-Aspartate => Iminoaspartate. L-Aspartate + Oxygen <=> Iminoaspartate + Hydrogen peroxide (R00481, EC 1.4.3.16). Catalysed by L-aspartate oxidase: nadB (FLP10_14615).
Step 2: Iminoaspartate => Quinolinate. Quinolinate + 2 H2O + Orthophosphate <=> Iminoaspartate + Glycerone phosphate (R04292, EC 2.5.1.72). Catalysed by quinolinate synthase: nadA (FLP10_14620).
Step 3: Quinolinate => Nicotinate D-ribonucleotide. Nicotinate D-ribonucleotide + Diphosphate + CO2 <=> Quinolinate + 5-Phospho-alpha-D-ribose 1-diphosphate (R03348, EC 2.4.2.19). Catalysed by nicotinate-nucleotide pyrophosphorylase (carboxylating): FLP10_14610.
Step 4: Nicotinate D-ribonucleotide <=> Deamino-NAD+. Reaction R03005.
Step 5: Deamino-NAD+ => NAD+. ATP + Deamino-NAD+ + Ammonia <=> AMP + Diphosphate + NAD+ (R00189, EC 6.3.1.5). Catalysed by NAD+ synthase: nadE (FLP10_16170).

Further reactions
- Succinate semialdehyde => Succinate. Succinate semialdehyde + NAD+ + H2O <=> Succinate + NADH + H+ (R00713, EC 1.2.1.16). Catalysed by succinate-semialdehyde dehydrogenase / glutarate-semialdehyde dehydrogenase: FLP10_06200.
- Succinate semialdehyde => Succinate. Succinate semialdehyde + NADP+ + H2O <=> Succinate + NADPH + H+ (R00714, EC 1.2.1.16, 1.2.1.79). Catalysed by succinate-semialdehyde dehydrogenase / glutarate-semialdehyde dehydrogenase: FLP10_06200.
- Nicotinate D-ribonucleotide => Nicotinate D-ribonucleoside. Nicotinate D-ribonucleotide + H2O <=> Nicotinate D-ribonucleoside + Orthophosphate (R03346, EC 3.1.3.5). Catalysed by 5'-nucleotidase: FLP10_10165.
- Nicotinate D-ribonucleoside <=> Nicotinate. Nicotinate D-ribonucleoside + Orthophosphate <=> Nicotinate + alpha-D-Ribose 1-phosphate + H+ (R02295, EC 2.4.2.1). Catalysed by purine-nucleoside phosphorylase: FLP10_03490.
- Deamino-NAD+ => Nicotinate D-ribonucleotide. Deamino-NAD+ + H2O <=> AMP + Nicotinate D-ribonucleotide (R03004, EC 3.6.1.22). Catalysed by NAD+ diphosphatase: nudC (FLP10_14855).
- NAD+ => Nicotinamide D-ribonucleotide. NAD+ + H2O <=> AMP + Nicotinamide D-ribonucleotide (R00103, EC 3.6.1.22). Catalysed by NAD+ diphosphatase: nudC.
- NAD+ <=> NADP+. NADPH + NAD+ + H+ <=> NADP+ + NADH + H+ (R13176, EC 7.1.1.1). Catalysed by proton-translocating NAD(P)+ transhydrogenase subunit beta: FLP10_09105.
- Nicotinamide D-ribonucleotide => Nicotinamide-beta-riboside. Nicotinamide D-ribonucleotide + H2O <=> Nicotinamide-beta-riboside + Orthophosphate (R02323, EC 3.1.3.5). Catalysed by 5'-nucleotidase: FLP10_10165.
- Nicotinamide-beta-riboside <=> Nicotinamide. Nicotinamide-beta-riboside + Orthophosphate <=> Nicotinamide + alpha-D-Ribose 1-phosphate (R02294, EC 2.4.2.1). Catalysed by purine-nucleoside phosphorylase: FLP10_03490.

The pathway described above: Nicotinate and nicotinamide metabolism - Agromyces intestinalis
KEGG pathway ail00760
Class: Metabolism > Metabolism of cofactors and vitamins
